Folate Metabolism in Corynebacterium urealyticum DSM 7109
Subsystem of EMBL GEMs Corynebacterium urealyticum DSM 7109, a genome-scale metabolic model of Corynebacterium urealyticum DSM 7109. It holds 14 reactions and 11 genes.
The model file names no subsystems; reactions are grouped by the subsystem or pathway that their identifiers have in BiGG, VMH, KEGG or MetaCyc, so a group may be only a fragment of its pathway.

1. Folate reductase (FOLR2), EC 1.5.1.3
   NADPH + Folate -> 7,8-Dihydrofolate + NADP+  (cytosol)
   Genes: CKV82_RS04805

2. Formate-tetrahydrofolate ligase (FTHFLi), EC 6.3.4.3
   ATP + Formate + 5,6,7,8-Tetrahydrofolate -> 10-Formyltetrahydrofolate + ADP + Phosphate  (cytosol)
   Genes: CKV82_RS02595

3. Methenyltetrahydrofolate cyclohydrolase (MTHFC), EC 3.5.4.9
   H2O + 5,10-Methenyltetrahydrofolate <-> 10-Formyltetrahydrofolate + H+  (cytosol)
   Genes: WP_012359673.1 or CKV82_RS02595

4. Glycolaldehyde dehydrogenase (GCALDD), EC 1.2.1.21
   Glycolaldehyde + H2O + NAD+ -> Glycolate + 2 H+ + NADH  (cytosol)
   Genes: CKV82_RS01180 or WP_012361230.1

5. Glycine Cleavage System (GLYCL), EC 2.1.2.10
   Glycine + NAD+ + 5,6,7,8-Tetrahydrofolate -> CO2 + 5,10-Methylenetetrahydrofolate + NADH + Ammonium  (cytosol)
   Genes: gcvH

6. Methylenetetrahydrofolate dehydrogenase (NADP) (MTHFD), EC 1.5.1.5
   5,10-Methylenetetrahydrofolate + NADP+ <-> 5,10-Methenyltetrahydrofolate + NADPH  (cytosol)
   Genes: WP_012359673.1

7. Tetrahydrofolate aminomethyltransferase (THFAT), EC 2.1.2.10
   H2O + 5,10-Methenyltetrahydrofolate -> 5-Formyltetrahydrofolate + H+  (cytosol)

8. Aminomethyltransferase (FOMETRi), EC 2.1.2.10
   5-Formyltetrahydrofolate + H+ -> H2O + 5,10-Methenyltetrahydrofolate  (cytosol)
   Genes: CKV82_RS10200 or gcvT

9. Methylenetetrahydrofolate dehydrogenase  NAD (MTHFD2i), EC 1.5.1.15
   5,10-Methylenetetrahydrofolate + NAD+ -> 5,10-Methenyltetrahydrofolate + NADH  (cytosol)
   Genes: WP_012359673.1

10. 5,10-methylenetetrahydrofolate reductase (NADH) (MTHFR2), EC 1.5.1.20
   2 H+ + 5,10-Methylenetetrahydrofolate + NADH -> 5-Methyltetrahydrofolate + NAD+  (cytosol)
   Genes: WP_012360466.1

11. 5,10-methylenetetrahydrofolate reductase (NADH) (MTHFR2_1), EC 1.5.1.20
   H+ + 5,10-Methylenetetrahydrofolate + NADH -> 5-Methyltetrahydrofolate + NAD+  (cytosol)
   Genes: WP_012360466.1

12. 5 10 methylenetetrahydrofolatereductase  NADPH (MTHFR3), EC 1.5.1.20
   2 H+ + 5,10-Methylenetetrahydrofolate + NADPH -> 5-Methyltetrahydrofolate + NADP+  (cytosol)
   Genes: WP_012360466.1

13. 2-amino-4-hydroxy-6-hydroxymethyldihydropteridine diphosphokinase (HPPK)
   ATP + 2 Amino 4 hydroxy 6 hydroxymethyl 7 8 dihydropteridine -> AMP + H+ + 2 Amino 4 hydroxy 6 hydroxymethyl 7 8 dihydropteridine diphosphate  (cytosol)
   Genes: folK

14. Dihydropteroate synthase (FOLD3), EC 2.5.1.15
   4-Aminobenzoate + 2 Amino 4 hydroxy 6 hydroxymethyl 7 8 dihydropteridine diphosphate -> Dihydropteroate + Diphosphate  (cytosol)
   Genes: WP_012360935.1

Genes: WP_012360935.1, CKV82_RS04805, CKV82_RS10200, gcvT, CKV82_RS02595, CKV82_RS01180, WP_012361230.1, gcvH, folK, WP_012359673.1, WP_012360466.1